A KEGG organism pathway
Organism: Jatrophihabitans telluris (Prokaryotes > Bacteria > Actinomycetota > Jatrophihabitans)
Genes are placed on KEGG's reference pathway by orthology. The organism may not use every step.
Only part of this genome's gene assignments is listed here.

Reaction sequence 1 (genes listed for only part of it):
1. L-Aspartate => 4-Phospho-L-aspartate. Reaction R00480.
2. 4-Phospho-L-aspartate => L-Aspartate 4-semialdehyde. Reaction R02291.
3. L-Aspartate 4-semialdehyde => (2S,4S)-4-Hydroxy-2,3,4,5-tetrahydrodipicolinate. Reaction R10147.
4. (2S,4S)-4-Hydroxy-2,3,4,5-tetrahydrodipicolinate => 2,3,4,5-Tetrahydrodipicolinate. 2,3,4,5-Tetrahydrodipicolinate + NAD+ + H2O <=> (2S,4S)-4-Hydroxy-2,3,4,5-tetrahydrodipicolinate + NADH + H+ (R04198, EC 1.17.1.8). Catalysed by 4-hydroxy-tetrahydrodipicolinate reductase: dapB (M6D93_10655). Alternatively: 2,3,4,5-Tetrahydrodipicolinate + NADP+ + H2O <=> (2S,4S)-4-Hydroxy-2,3,4,5-tetrahydrodipicolinate + NADPH + H+ (R04199, EC 1.17.1.8). Catalysed by 4-hydroxy-tetrahydrodipicolinate reductase: dapB.
5. 2,3,4,5-Tetrahydrodipicolinate => N-Succinyl-2-L-amino-6-oxoheptanedioate. Succinyl-CoA + 2,3,4,5-Tetrahydrodipicolinate + H2O <=> CoA + N-Succinyl-2-L-amino-6-oxoheptanedioate (R04365, EC 2.3.1.117). Catalysed by 2,3,4,5-tetrahydropyridine-2,6-dicarboxylate N-succinyltransferase: dapD (M6D93_15570).
6. N-Succinyl-2-L-amino-6-oxoheptanedioate <=> N-Succinyl-LL-2,6-diaminoheptanedioate. N-Succinyl-LL-2,6-diaminoheptanedioate + 2-Oxoglutarate <=> N-Succinyl-2-L-amino-6-oxoheptanedioate + L-Glutamate (R04475, EC 2.6.1.17). Catalysed by acetylornithine/N-succinyldiaminopimelate aminotransferase: M6D93_08905; N-succinyldiaminopimelate aminotransferase: M6D93_15660.
7. N-Succinyl-LL-2,6-diaminoheptanedioate => LL-2,6-Diaminoheptanedioate. N-Succinyl-LL-2,6-diaminoheptanedioate + H2O <=> Succinate + LL-2,6-Diaminoheptanedioate (R02734, EC 3.5.1.18). Catalysed by succinyl-diaminopimelate desuccinylase: dapE (M6D93_15565).
8. LL-2,6-Diaminoheptanedioate <=> meso-2,6-Diaminoheptanedioate (R02735, EC 5.1.1.7). Catalysed by diaminopimelate epimerase: dapF (M6D93_10495).
9. meso-2,6-Diaminoheptanedioate => L-Lysine. meso-2,6-Diaminoheptanedioate <=> L-Lysine + CO2 (R00451, EC 4.1.1.20). Catalysed by diaminopimelate decarboxylase: lysA (M6D93_07555).

Further reactions:
UDP-N-acetylmuramoyl-L-alanyl-gamma-D-glutamyl-meso-2,6-diaminopimelate => UDP-N-acetylmuramoyl-L-alanyl-D-glutamyl-6-carboxy-L-lysyl-D-alanyl-D-alanine. ATP + UDP-N-acetylmuramoyl-L-alanyl-gamma-D-glutamyl-meso-2,6-diaminopimelate + D-Alanyl-D-alanine <=> ADP + Orthophosphate + UDP-N-acetylmuramoyl-L-alanyl-D-glutamyl-6-carboxy-L-lysyl-D-alanyl-D-alanine (R04617, EC 6.3.2.10). Catalysed by UDP-N-acetylmuramoyl-tripeptide--D-alanyl-D-alanine ligase: M6D93_12880.

This pathway is Lysine biosynthesis - Jatrophihabitans telluris.
KEGG pathway jtl00300
Class: Metabolism > Amino acid metabolism
